1,6-anhydro-N-acetylmuramate degradation in Massilia yuzhufengensis

Class: Amino-sugar metabolism. Proteins placed by automatic annotation (unreviewed entries).

Member: anhydro-N-acetylmuramic acid kinase (EC 2.7.1.170). Genes: anmK (SAMN05216204_10881, A0A1I1KR99)
  1,6-anhydro-N-acetyl-beta-muramate + ATP + H2O = N-acetyl-D-muramate 6-phosphate + ADP + H(+) [RHEA:24952]
Member: N-acetylmuramic acid 6-phosphate etherase (EC 4.2.1.126). Genes: murQ (SAMN05216204_10142, A0A1I1DC59)
  N-acetyl-D-muramate 6-phosphate + H2O = N-acetyl-D-glucosamine 6-phosphate + (R)-lactate [RHEA:26410]
